MapMan bin: Protein homeostasis > ubiquitin-proteasome system > membrane-associated protein degradation > ER-associated protein degradation (ERAD)
Species: Musa acuminata
Database: MapMan bin assignment (PLAZA 5.0)
Identifier: 19.2.4.2
Parent bin: Protein homeostasis > ubiquitin-proteasome system > membrane-associated protein degradation
Child terms with annotated genes: Protein homeostasis > ubiquitin-proteasome system > membrane-associated protein degradation > ER-associated protein degradation (ERAD) > HRD1 E3 ubiquitin ligase complex (14); Protein homeostasis > ubiquitin-proteasome system > membrane-associated protein degradation > ER-associated protein degradation (ERAD) > substrate extraction (6); Protein homeostasis > ubiquitin-proteasome system > membrane-associated protein degradation > ER-associated protein degradation (ERAD) > substrate processing (6); Protein homeostasis > ubiquitin-proteasome system > membrane-associated protein degradation > ER-associated protein degradation (ERAD) > delivery to proteasome (12)

Protein homeostasis > ubiquitin-proteasome system > membrane-associated protein degradation > ER-associated protein degradation (ERAD) > HRD1 E3 ubiquitin ligase complex (14):
Ma01_g01180, Ma03_g14110, Ma03_g26730, Ma04_g12800, Ma05_g08030, Ma05_g08070, Ma06_g12670, Ma06_g36170, Ma07_g05080, Ma08_g27460, Ma09_g18990, Ma09_g21700, Ma10_g18050, Ma11_g22310

Protein homeostasis > ubiquitin-proteasome system > membrane-associated protein degradation > ER-associated protein degradation (ERAD) > substrate extraction (6):
Ma05_g26900, Ma06_g11110, Ma06_g16410, Ma07_g11920, Ma08_g32360, Ma09_g07400

Protein homeostasis > ubiquitin-proteasome system > membrane-associated protein degradation > ER-associated protein degradation (ERAD) > substrate processing (6):
Ma04_g39700, Ma05_g01800, Ma02_g02060, Ma05_g24040, Ma11_g14110, Ma10_g11900

Protein homeostasis > ubiquitin-proteasome system > membrane-associated protein degradation > ER-associated protein degradation (ERAD) > delivery to proteasome (12):
Ma07_g05230, Ma03_g07330, Ma04_g22550, Ma07_g04170, Ma04_g27120, Ma09_g22900, Ma09_g15000, Ma03_g00450, Ma01_g08450, Ma05_g05610, Ma01_g19050, Ma05_g10850
